Photosynthesis > photophosphorylation > photosystem II > PS-II complex > reaction center complex > component PsbI
Solanum lycopersicum, MapMan bin assignment (MapMan store resource 539)

Identifier: 1.1.1.2.1.6
Parent bin: Photosynthesis > photophosphorylation > photosystem II > PS-II complex > reaction center complex

Genes assigned to this bin (7):
- psbI (photosystem II protein I)
- Solyc00g500049
- Solyc00g500132
- Solyc00g500202
- Solyc00g500293
- Solyc00g500331
- Solyc07g150117
